Organism: Saccharum spontaneum
Source: MapMan bin assignment (PLAZA 5.0)

Genes assigned to this bin (3):
- Sspon.04G0024450-1B
- Sspon.04G0024450-3D
- Sspon.04G0024450-2C

MapMan bin: Protein modification > lipidation > glycophosphatidylinositol (GPI) anchor addition > GPI pre-assembly > GPI N-acetylglucosamine transferase complex > component PIG-C
Identifier: 18.3.4.1.1.2
Parent bin: Protein modification > lipidation > glycophosphatidylinositol (GPI) anchor addition > GPI pre-assembly > GPI N-acetylglucosamine transferase complex
